UDP-N-acetyl-alpha-D-glucosamine biosynthesis in Aspergillus alliaceus

Class: Nucleotide-sugar biosynthesis. Proteins placed by automatic annotation (unreviewed entries).

Sub-pathway: N-acetyl-alpha-D-glucosamine 1-phosphate from alpha-D-glucosamine 6-phosphate (route I)
Step 1 of 2: glucosamine-phosphate N-acetyltransferase (EC 2.3.1.4). Genes: GNA1 (ETB97_004493, A0A8H6AE17)
  D-glucosamine 6-phosphate + acetyl-CoA = N-acetyl-D-glucosamine 6-phosphate + CoA + H(+) [RHEA:10292]
Step 2 of 2: phosphoacetylglucosamine mutase (EC 5.4.2.3). Genes: PCM1 (ETB97_008763, A0A5N7C9U4)
  N-acetyl-alpha-D-glucosamine 1-phosphate = N-acetyl-D-glucosamine 6-phosphate [RHEA:23804]

Sub-pathway: alpha-D-glucosamine 6-phosphate from D-fructose 6-phosphate
Step 1 of 1: glutamine--fructose-6-phosphate transaminase (isomerizing) (EC 2.6.1.16). Genes: GFA1 (ETB97_003080, A0A5N7C752)
  D-fructose 6-phosphate + L-glutamine = D-glucosamine 6-phosphate + L-glutamate [RHEA:13237]

Not placed at a step:
Other members. Genes: ETB97_006708 (A0A8H6E2C6)
